Polyisoprenoid biosynthesis

Organism: Brassica napus
Source: Plant Reactome R-BNA-1119367; GO: isoprenoid biosynthetic process (GO:0008299)

Inferred computationally, by protein orthology, from the curated rice pathway; names of forms and residue numbers follow that pathway's proteins.

Parent pathway: Secondary metabolism

Steps (the source gives no order):

Reaction 1: isopentenyl-diphosphate delta-isomerase
Reaction: IPPP -> DMAPP
Compartment: plastid stroma
Catalyst: Homologues of hydrolase (LOC_OS07G36190.1), isopentenyl-diphosphate delta-isomerase activity (EC 5.3.3.2)
Where:
  IPPP = isopentenyl diphosphate(3-)
  DMAPP = prenyl diphosphate
  Homologues of hydrolase (LOC_OS07G36190.1) = any of LOC106438951, LOC125583344, LOC106453216, LOC125587558, GSBRNA2T00130117001, GSBRNA2T00140556001
Follows, from another pathway: 1-hydroxy-2-methyl-2-(E)-butenyl 4-diphosphate+NAD(P)H+H+->delta3-isopentenyl-PP+NAD(P)++H2O (in Methylerythritol phosphate pathway)

Reaction 2: a trans-polyisoprenyln-PP+delta3-isopentenyl-PP->a trans-polyisoprenyln-PP+diphosphate
Reaction: a trans-polyisoprenyln-PP + IPPP -> a trans-polyisoprenyln-PP + PPi
Compartment: plastid stroma
Catalyst: Homologues of polyprenyl synthetase (LOC_OS05G50550.1), transferase activity, transferring alkyl or aryl (other than methyl) groups (EC 2.5, 2.5.1)
Where:
  Homologues of polyprenyl synthetase (LOC_OS05G50550.1) = any of LOC106365558, GSBRNA2T00006978001, LOC106346730, LOC106354554

Reaction 3: di-trans,poly-cis-decaprenylcistransferase
Reaction: a cis,trans-polyisoprenyln-PP + IPPP -> a cis,trans-polyisoprenyln-PP + PPi
Compartment: plastid stroma
Catalyst: Homologues of dehydrodolichyl diphosphate synthase (LOC_OS07G41680.1), transferase activity, transferring alkyl or aryl (other than methyl) groups (EC 2.5, 2.5.1)
Where:
  Homologues of dehydrodolichyl diphosphate synthase (LOC_OS07G41680.1) = any of GSBRNA2T00047858001, LOC106363949, LOC106394802, GSBRNA2T00047859001, LOC106363950, GSBRNA2T00042075001, LOC106380566

Participating genes (17): GSBRNA2T00006978001, GSBRNA2T00042075001, GSBRNA2T00047858001, GSBRNA2T00047859001, GSBRNA2T00130117001, GSBRNA2T00140556001, LOC106346730, LOC106354554, LOC106363949, LOC106363950, LOC106365558, LOC106380566, LOC106394802, LOC106438951, LOC106453216, LOC125583344, LOC125587558